One subsystem of AGORA2 Collinsella aerofaciens ERR1022282, a genome-scale metabolic model of Collinsella aerofaciens ERR1022282, version 2.01: 120 reactions and 88 genes.

1. 4-aminobenzoic acid transport via proton symport
   4-Aminobenzoate [extracellular space] + H+ [extracellular space] -> 4-Aminobenzoate [cytosol] + H+ [cytosol]

2. Acetaldehyde Reversible Transport
   Acetaldehyde [extracellular space] <-> Acetaldehyde [cytosol]

3. N-acetylglucosamine transport via proton symport irreversible
   N-acetyl-D-glucosamine [extracellular space] + H+ [extracellular space] -> N-acetyl-D-glucosamine [cytosol] + H+ [cytosol]

4. N-Acetyl-D-glucosamine transport via PEP:Pyr PTS, EC 2.7.1.69
   N-acetyl-D-glucosamine [extracellular space] + Phosphoenolpyruvate [cytosol] -> N-acetyl-D-glucosamine 6-phosphate(2-) [cytosol] + Pyruvate [cytosol]
   Genes: ERR1022282.contigs.RAST.CDS.1021 and unknown genes and ERR1022282.contigs.RAST.CDS.1020

5. N-acetylneuraminic acid uptake via ABC transporter
   N-acetylneuraminate [extracellular space] + ATP [cytosol] + H2O [cytosol] -> N-acetylneuraminate [cytosol] + ADP [cytosol] + H+ [cytosol] + phosphate [cytosol]

6. acetate transporter
   Acetate [extracellular space] <-> Acetate [cytosol]

7. adenine transport in via proton symport
   Adenine [extracellular space] + H+ [extracellular space] -> Adenine [cytosol] + H+ [cytosol]

8. Adenosylcobalamin transport via ABC system
   Adenosylcobalamin [extracellular space] + ATP [cytosol] + H2O [cytosol] -> Adenosylcobalamin [cytosol] + ADP [cytosol] + H+ [cytosol] + phosphate [cytosol]
   Genes: ERR1022282.contigs.RAST.CDS.1029 and ERR1022282.contigs.RAST.CDS.1027 and ERR1022282.contigs.RAST.CDS.1028

9. L-alanyl-L-aspartate transport via ABC system
   L-alanyl-L-aspartate [extracellular space] + ATP [cytosol] + H2O [cytosol] -> ADP [cytosol] + L-alanyl-L-aspartate [cytosol] + H+ [cytosol] + phosphate [cytosol]
   Genes: (ERR1022282.contigs.RAST.CDS.1909 or ERR1022282.contigs.RAST.CDS.1892) or ERR1022282.contigs.RAST.CDS.1908 or (ERR1022282.contigs.RAST.CDS.1905 or ERR1022282.contigs.RAST.CDS.1889)

10. L-alanyl-L-glutamine transport via ABC system
   L-alanyl-L-glutamine [extracellular space] + ATP [cytosol] + H2O [cytosol] -> ADP [cytosol] + L-alanyl-L-glutamine [cytosol] + H+ [cytosol] + phosphate [cytosol]
   Genes: (ERR1022282.contigs.RAST.CDS.1909 or ERR1022282.contigs.RAST.CDS.1892) or ERR1022282.contigs.RAST.CDS.1908 or (ERR1022282.contigs.RAST.CDS.1889 or ERR1022282.contigs.RAST.CDS.1905)

11. L-alanyl-L-glutamate transport via ABC system
   L-alanyl-L-glutamate [extracellular space] + ATP [cytosol] + H2O [cytosol] -> ADP [cytosol] + L-alanyl-L-glutamate [cytosol] + H+ [cytosol] + phosphate [cytosol]
   Genes: (ERR1022282.contigs.RAST.CDS.1892 or ERR1022282.contigs.RAST.CDS.1909) or ERR1022282.contigs.RAST.CDS.1908 or (ERR1022282.contigs.RAST.CDS.1889 or ERR1022282.contigs.RAST.CDS.1905)

12. L-alanylglycine transport via ABC system
   L-alanylglycine [extracellular space] + ATP [cytosol] + H2O [cytosol] -> ADP [cytosol] + L-alanylglycine [cytosol] + H+ [cytosol] + phosphate [cytosol]
   Genes: (ERR1022282.contigs.RAST.CDS.1892 or ERR1022282.contigs.RAST.CDS.1909) or ERR1022282.contigs.RAST.CDS.1908 or (ERR1022282.contigs.RAST.CDS.1889 or ERR1022282.contigs.RAST.CDS.1905)

13. L-alanyl-L-histidine transport via ABC system
   L-alanyl-L-histidine [extracellular space] + ATP [cytosol] + H2O [cytosol] -> ADP [cytosol] + L-alanyl-L-histidine [cytosol] + H+ [cytosol] + phosphate [cytosol]
   Genes: (ERR1022282.contigs.RAST.CDS.1909 or ERR1022282.contigs.RAST.CDS.1892) or ERR1022282.contigs.RAST.CDS.1908 or (ERR1022282.contigs.RAST.CDS.1905 or ERR1022282.contigs.RAST.CDS.1889)

14. L-alanyl-L-leucine transport via ABC system
   L-alanyl-L-leucine [extracellular space] + ATP [cytosol] + H2O [cytosol] -> ADP [cytosol] + L-alanyl-L-leucine [cytosol] + H+ [cytosol] + phosphate [cytosol]
   Genes: (ERR1022282.contigs.RAST.CDS.1892 or ERR1022282.contigs.RAST.CDS.1909) or ERR1022282.contigs.RAST.CDS.1908 or (ERR1022282.contigs.RAST.CDS.1889 or ERR1022282.contigs.RAST.CDS.1905)

15. L-alanyl-L-threonine transport via ABC system
   L-alanyl-L-threonine [extracellular space] + ATP [cytosol] + H2O [cytosol] -> ADP [cytosol] + L-alanyl-L-threonine [cytosol] + H+ [cytosol] + phosphate [cytosol]
   Genes: (ERR1022282.contigs.RAST.CDS.1909 or ERR1022282.contigs.RAST.CDS.1892) or ERR1022282.contigs.RAST.CDS.1908 or (ERR1022282.contigs.RAST.CDS.1889 or ERR1022282.contigs.RAST.CDS.1905)

16. L-Alanine Reversible Transport via Proton Symport
   L-alanine [extracellular space] + H+ [extracellular space] <-> L-alanine [cytosol] + H+ [cytosol]

17. arbutin transport via PEP:Pyr PTS
   Arbutin [extracellular space] + Phosphoenolpyruvate [cytosol] -> Arbutin 6-phosphate [cytosol] + Pyruvate [cytosol]
   Genes: ERR1022282.contigs.RAST.CDS.1020 and (ERR1022282.contigs.RAST.CDS.349 or ERR1022282.contigs.RAST.CDS.689) and (ERR1022282.contigs.RAST.CDS.689 or ERR1022282.contigs.RAST.CDS.349) and ERR1022282.contigs.RAST.CDS.1021 and (ERR1022282.contigs.RAST.CDS.689 or ERR1022282.contigs.RAST.CDS.349)

18. L-arabinose transport via ABC system, EC 3.6.3.17
   L-arabinose [extracellular space] + ATP [cytosol] + H2O [cytosol] -> ADP [cytosol] + L-arabinose [cytosol] + H+ [cytosol] + phosphate [cytosol]
   Genes: (ERR1022282.contigs.RAST.CDS.1269 and ERR1022282.contigs.RAST.CDS.1268 and ERR1022282.contigs.RAST.CDS.1267) or ERR1022282.contigs.RAST.CDS.1270

19. L-asparagine reversible transport via proton symport
   L-asparagine [extracellular space] + H+ [extracellular space] <-> L-asparagine [cytosol] + H+ [cytosol]

20. L-aspartate reversible transport via proton symport
   L-aspartate [extracellular space] + H+ [extracellular space] <-> L-aspartate [cytosol] + H+ [cytosol]

21. Biotin transport via ABC system
   ATP [cytosol] + Biotin [extracellular space] + H2O [cytosol] -> ADP [cytosol] + Biotin [cytosol] + H+ [cytosol] + phosphate [cytosol]

22. Calcium transport via proton antiport, irreversible
   calcium(2+) [extracellular space] + H+ [cytosol] -> calcium(2+) [cytosol] + H+ [extracellular space]

23. Cob(1)alamin transport via ABC system, EC 3.6.3.33
   ATP [cytosol] + Cob(I)alamin [extracellular space] + H2O [cytosol] -> ADP [cytosol] + Cob(I)alamin [cytosol] + H+ [cytosol] + phosphate [cytosol]
   Genes: unknown gene and ERR1022282.contigs.RAST.CDS.1027 and ERR1022282.contigs.RAST.CDS.1029 and ERR1022282.contigs.RAST.CDS.1028

24. Cob(II)alamin transport via ABC system
   ATP [cytosol] + Cob(II)alamin [extracellular space] + H2O [cytosol] -> ADP [cytosol] + Cob(II)alamin [cytosol] + H+ [cytosol] + phosphate [cytosol]
   Genes: ERR1022282.contigs.RAST.CDS.1028 and ERR1022282.contigs.RAST.CDS.1029 and ERR1022282.contigs.RAST.CDS.1027

25. cadmium transport out via ABC system, EC 3.6.3.3, 3.6.3.46
   ATP [cytosol] + Cadmium [cytosol] + H2O [cytosol] -> ADP [cytosol] + Cadmium [extracellular space] + H+ [cytosol] + phosphate [cytosol]
   Genes: ERR1022282.contigs.RAST.CDS.445 or ERR1022282.contigs.RAST.CDS.341 or ERR1022282.contigs.RAST.CDS.569

26. cellobiose transport via PEPPyr PTS
   cellobiose [extracellular space] + Phosphoenolpyruvate [cytosol] -> 6-Phospho-beta-D-glucosyl-(1,4)-D-glucose [cytosol] + Pyruvate [cytosol]
   Genes: (ERR1022282.contigs.RAST.CDS.1325 and (ERR1022282.contigs.RAST.CDS.1323 or ERR1022282.contigs.RAST.CDS.1374)) or ERR1022282.contigs.RAST.CDS.1324

27. L-cysteinylglycine transport via ABC system
   ATP [cytosol] + L-cysteinylglycine [extracellular space] + H2O [cytosol] -> ADP [cytosol] + L-cysteinylglycine [cytosol] + H+ [cytosol] + phosphate [cytosol]
   Genes: (ERR1022282.contigs.RAST.CDS.1892 or ERR1022282.contigs.RAST.CDS.1909) or ERR1022282.contigs.RAST.CDS.1908 or (ERR1022282.contigs.RAST.CDS.1889 or ERR1022282.contigs.RAST.CDS.1905)

28. CO2 Transporter via Diffusion
   CO2 [extracellular space] <-> CO2 [cytosol]

29. cobalt transport in/out via permease (no H+)
   Co2+ [cytosol] <-> Co2+ [extracellular space]

30. L-cysteine reversible transport via proton symport
   L-cysteine [extracellular space] + H+ [extracellular space] <-> L-cysteine [cytosol] + H+ [cytosol]

31. M-diaminopimelic acid ABC transport
   meso-2,6-Diaminoheptanedioate [extracellular space] + ATP [cytosol] + H2O [cytosol] -> meso-2,6-Diaminoheptanedioate [cytosol] + ADP [cytosol] + H+ [cytosol] + phosphate [cytosol]

32. 2-dehydro-3-deoxy-D-gluconate transport via proton symport, reversible
   2-Dehydro-3-deoxy-D-gluconate [extracellular space] + H+ [extracellular space] <-> 2-Dehydro-3-deoxy-D-gluconate [cytosol] + H+ [cytosol]
   Genes: ERR1022282.contigs.RAST.CDS.1411 or ERR1022282.contigs.RAST.CDS.843

33. D-Lactate Transport via Proton Symport
   H+ [extracellular space] + D-lactate [extracellular space] <-> H+ [cytosol] + D-lactate [cytosol]

34. ethanol reversible transport via proton symport
   Ethanol [extracellular space] + H+ [extracellular space] <-> Ethanol [cytosol] + H+ [cytosol]

35. iron (II) transport via ABC system
   ATP [cytosol] + Fe2+ [extracellular space] + H2O [cytosol] -> ADP [cytosol] + Fe2+ [cytosol] + H+ [cytosol] + phosphate [cytosol]
   Genes: ERR1022282.contigs.RAST.CDS.668 or ERR1022282.contigs.RAST.CDS.1798

36. iron (III) transport via ABC system, EC 3.6.3.30
   ATP [cytosol] + Fe3+ [extracellular space] + H2O [cytosol] -> ADP [cytosol] + Fe3+ [cytosol] + H+ [cytosol] + phosphate [cytosol]

37. Folate Transport via Proton Symport
   Folate [extracellular space] + H+ [extracellular space] <-> Folate [cytosol] + H+ [cytosol]

38. formate transport in via proton symport
   Formate [extracellular space] + H+ [extracellular space] <-> Formate [cytosol] + H+ [cytosol]
   Genes: ERR1022282.contigs.RAST.CDS.1182

39. D-fructose transport via PEP:Pyr PTS
   D-Fructose [extracellular space] + Phosphoenolpyruvate [cytosol] -> D-Fructose 1-phosphate [cytosol] + Pyruvate [cytosol]
   Genes: ERR1022282.contigs.RAST.CDS.1020 and ERR1022282.contigs.RAST.CDS.1019 and ERR1022282.contigs.RAST.CDS.1019 and ERR1022282.contigs.RAST.CDS.1019 and ERR1022282.contigs.RAST.CDS.1021

40. Galactitol transport via PEP:Pyr PTS
   galactitol [extracellular space] + Phosphoenolpyruvate [cytosol] -> Galactitol 1-phosphate [cytosol] + Pyruvate [cytosol]
   Genes: unknown genes and ERR1022282.contigs.RAST.CDS.1020 and unknown gene and ERR1022282.contigs.RAST.CDS.1021

41. D-galactose transport via ABC system, EC 3.6.3.17
   ATP [cytosol] + D-Galactose [extracellular space] + H2O [cytosol] -> ADP [cytosol] + D-Galactose [cytosol] + H+ [cytosol] + phosphate [cytosol]

42. D-glucosamine transport via PEP:Pyr PTS
   D-Glucosamine [extracellular space] + Phosphoenolpyruvate [cytosol] -> D-Glucosamine 6-phosphate [cytosol] + Pyruvate [cytosol]
   Genes: ERR1022282.contigs.RAST.CDS.1020 and ERR1022282.contigs.RAST.CDS.1021

43. glucosamine transport (proton symport)
   D-Glucosamine [extracellular space] + H+ [extracellular space] <-> D-Glucosamine [cytosol] + H+ [cytosol]

44. D-glucose transport via ABC system, EC 3.6.3.17
   ATP [cytosol] + D-glucose [extracellular space] + H2O [cytosol] -> ADP [cytosol] + D-glucose [cytosol] + H+ [cytosol] + phosphate [cytosol]
   Genes: (ERR1022282.contigs.RAST.CDS.1267 and ERR1022282.contigs.RAST.CDS.1268 and ERR1022282.contigs.RAST.CDS.1269) or ERR1022282.contigs.RAST.CDS.1270

45. D-glucose transport via PEP:Pyr PTS
   D-glucose [extracellular space] + Phosphoenolpyruvate [cytosol] -> D-Glucose 6-phosphate [cytosol] + Pyruvate [cytosol]
   Genes: (unknown gene and ERR1022282.contigs.RAST.CDS.1020 and unknown gene and ERR1022282.contigs.RAST.CDS.1021 and unknown gene) or ((ERR1022282.contigs.RAST.CDS.1264 or ERR1022282.contigs.RAST.CDS.1596) and (ERR1022282.contigs.RAST.CDS.1264 or ERR1022282.contigs.RAST.CDS.1596))

46. L-glutamine transport via ABC system, EC 3.6.3.21
   ATP [cytosol] + L-glutamine [extracellular space] + H2O [cytosol] -> ADP [cytosol] + L-glutamine [cytosol] + H+ [cytosol] + phosphate [cytosol]
   Genes: unknown gene and (ERR1022282.contigs.RAST.CDS.1619 or ERR1022282.contigs.RAST.CDS.524) and unknown gene

47. L-glutamate transport via proton symport, reversible
   L-glutamate [extracellular space] + H+ [extracellular space] <-> L-glutamate [cytosol] + H+ [cytosol]

48. Glycyl-L-asparagine transport via ABC system
   ATP [cytosol] + Glycyl-L-asparagine [extracellular space] + H2O [cytosol] -> ADP [cytosol] + Glycyl-L-asparagine [cytosol] + H+ [cytosol] + phosphate [cytosol]
   Genes: (ERR1022282.contigs.RAST.CDS.1892 or ERR1022282.contigs.RAST.CDS.1909) or ERR1022282.contigs.RAST.CDS.1908 or (ERR1022282.contigs.RAST.CDS.1905 or ERR1022282.contigs.RAST.CDS.1889)

49. Glycyl-L-aspartate transport via ABC system
   ATP [cytosol] + Glycyl-L-aspartate [extracellular space] + H2O [cytosol] -> ADP [cytosol] + Glycyl-L-aspartate [cytosol] + H+ [cytosol] + phosphate [cytosol]
   Genes: (ERR1022282.contigs.RAST.CDS.1909 or ERR1022282.contigs.RAST.CDS.1892) or ERR1022282.contigs.RAST.CDS.1908 or (ERR1022282.contigs.RAST.CDS.1905 or ERR1022282.contigs.RAST.CDS.1889)

50. Gly-Cys ABC transporter
   ATP [cytosol] + Gly-Cys [extracellular space] + H2O [cytosol] -> ADP [cytosol] + Gly-Cys [cytosol] + H+ [cytosol] + phosphate [cytosol]
   Genes: (ERR1022282.contigs.RAST.CDS.1909 or ERR1022282.contigs.RAST.CDS.1892) or ERR1022282.contigs.RAST.CDS.1908 or (ERR1022282.contigs.RAST.CDS.1905 or ERR1022282.contigs.RAST.CDS.1889)

51. Glycerol Transport via Channel
   Glycerol [cytosol] <-> Glycerol [extracellular space]
   Genes: ERR1022282.contigs.RAST.CDS.1807

52. Glycyl-L-glutamine transport via ABC system
   ATP [cytosol] + Glycyl-L-glutamine [extracellular space] + H2O [cytosol] -> ADP [cytosol] + Glycyl-L-glutamine [cytosol] + H+ [cytosol] + phosphate [cytosol]
   Genes: (ERR1022282.contigs.RAST.CDS.1909 or ERR1022282.contigs.RAST.CDS.1892) or ERR1022282.contigs.RAST.CDS.1908 or (ERR1022282.contigs.RAST.CDS.1889 or ERR1022282.contigs.RAST.CDS.1905)

53. Glycyl-L-glutamate transport via ABC system
   ATP [cytosol] + Glycyl-L-glutamate [extracellular space] + H2O [cytosol] -> ADP [cytosol] + Glycyl-L-glutamate [cytosol] + H+ [cytosol] + phosphate [cytosol]
   Genes: (ERR1022282.contigs.RAST.CDS.1909 or ERR1022282.contigs.RAST.CDS.1892) or ERR1022282.contigs.RAST.CDS.1908 or (ERR1022282.contigs.RAST.CDS.1905 or ERR1022282.contigs.RAST.CDS.1889)

54. Transport of Glycylleucine by the Apical Pept1 Amino Acid Transporters
   Glycylleucine [extracellular space] + H+ [extracellular space] -> Glycylleucine [cytosol] + H+ [cytosol]
   Genes: (ERR1022282.contigs.RAST.CDS.1909 or ERR1022282.contigs.RAST.CDS.1892) or ERR1022282.contigs.RAST.CDS.1908 or (ERR1022282.contigs.RAST.CDS.1889 or ERR1022282.contigs.RAST.CDS.1905)

55. Glycyl-L-methionine transport via ABC system
   ATP [cytosol] + Glycyl-L-methionine [extracellular space] + H2O [cytosol] -> ADP [cytosol] + Glycyl-L-methionine [cytosol] + H+ [cytosol] + phosphate [cytosol]
   Genes: (ERR1022282.contigs.RAST.CDS.1909 or ERR1022282.contigs.RAST.CDS.1892) or ERR1022282.contigs.RAST.CDS.1908 or (ERR1022282.contigs.RAST.CDS.1905 or ERR1022282.contigs.RAST.CDS.1889)

56. Glycyl-L-phenylalanine transport via ABC system
   ATP [cytosol] + Glycylphenylalanine [extracellular space] + H2O [cytosol] -> ADP [cytosol] + Glycylphenylalanine [cytosol] + H+ [cytosol] + phosphate [cytosol]
   Genes: (ERR1022282.contigs.RAST.CDS.1892 or ERR1022282.contigs.RAST.CDS.1909) or ERR1022282.contigs.RAST.CDS.1908 or (ERR1022282.contigs.RAST.CDS.1905 or ERR1022282.contigs.RAST.CDS.1889)

57. Glycyl-L-proline transport via ABC system
   ATP [cytosol] + Glycylproline [extracellular space] + H2O [cytosol] -> ADP [cytosol] + Glycylproline [cytosol] + H+ [cytosol] + phosphate [cytosol]
   Genes: (ERR1022282.contigs.RAST.CDS.1892 or ERR1022282.contigs.RAST.CDS.1909) or ERR1022282.contigs.RAST.CDS.1908 or (ERR1022282.contigs.RAST.CDS.1889 or ERR1022282.contigs.RAST.CDS.1905)

58. Glycyl-L-tyrosine transport via ABC system
   ATP [cytosol] + Glycyl-L-tyrosine [extracellular space] + H2O [cytosol] -> ADP [cytosol] + Glycyl-L-tyrosine [cytosol] + H+ [cytosol] + phosphate [cytosol]
   Genes: (ERR1022282.contigs.RAST.CDS.1909 or ERR1022282.contigs.RAST.CDS.1892) or ERR1022282.contigs.RAST.CDS.1908 or (ERR1022282.contigs.RAST.CDS.1905 or ERR1022282.contigs.RAST.CDS.1889)

59. Glycine Reversible Transport via Proton Symport
   Glycine [extracellular space] + H+ [extracellular space] <-> Glycine [cytosol] + H+ [cytosol]

60. guanine transport in via proton symport
   Guanine [extracellular space] + H+ [extracellular space] -> Guanine [cytosol] + H+ [cytosol]

61. H2O Transport via Diffusion
   H2O [extracellular space] <-> H2O [cytosol]

62. hydrogen transport
   Hydrogen [cytosol] <-> Hydrogen [extracellular space]

63. Heme transport via ABC system, EC 3.6.3.41
   ATP [cytosol] + H2O [cytosol] + Protoheme [extracellular space] -> ADP [cytosol] + H+ [cytosol] + Protoheme [cytosol] + phosphate [cytosol]

64. Mercury (Hg+2) ABC transporter
   ATP [cytosol] + H2O [cytosol] + Hg2+ [cytosol] -> ADP [cytosol] + H+ [cytosol] + Hg2+ [extracellular space] + phosphate [cytosol]
   Genes: ERR1022282.contigs.RAST.CDS.569 or ERR1022282.contigs.RAST.CDS.341 or ERR1022282.contigs.RAST.CDS.445

65. Hypoxanthine Transport
   Hypoxanthine [extracellular space] <-> Hypoxanthine [cytosol]
   Genes: ERR1022282.contigs.RAST.CDS.890

66. L-isoleucine transport via ABC system
   ATP [cytosol] + H2O [cytosol] + L-isoleucine [extracellular space] -> ADP [cytosol] + H+ [cytosol] + L-isoleucine [cytosol] + phosphate [cytosol]
   Genes: ERR1022282.contigs.RAST.CDS.831 or ERR1022282.contigs.RAST.CDS.835 or ERR1022282.contigs.RAST.CDS.833 or ERR1022282.contigs.RAST.CDS.832 or ERR1022282.contigs.RAST.CDS.834

67. L-isoleucine reversible transport via proton symport
   H+ [extracellular space] + L-isoleucine [extracellular space] <-> H+ [cytosol] + L-isoleucine [cytosol]
   Genes: ERR1022282.contigs.RAST.CDS.1164

68. Inulin import through ABC transport system
   ATP [cytosol] + H2O [cytosol] + Chicory inulin [extracellular space] -> ADP [cytosol] + H+ [cytosol] + Chicory inulin [cytosol] + phosphate [cytosol]

69. potassium transport via uniport reversible (facilitated diffusion)
   potassium [extracellular space] <-> potassium [cytosol]

70. Zinc transport out via antiport
   H+ [extracellular space] + potassium [extracellular space] + Zinc [cytosol] <-> H+ [cytosol] + potassium [cytosol] + Zinc [extracellular space]

71. Lactose transport via PEP:Pyr PTS, EC 2.8.3.1
   Lactose [extracellular space] + Phosphoenolpyruvate [cytosol] -> Lactose 6-phosphate [cytosol] + Pyruvate [cytosol]
   Genes: (ERR1022282.contigs.RAST.CDS.1378 or ERR1022282.contigs.RAST.CDS.1381 or ERR1022282.contigs.RAST.CDS.1385 or ERR1022282.contigs.RAST.CDS.1379) or ERR1022282.contigs.RAST.CDS.1388 or (ERR1022282.contigs.RAST.CDS.1379 or ERR1022282.contigs.RAST.CDS.1385 or ERR1022282.contigs.RAST.CDS.1381 or ERR1022282.contigs.RAST.CDS.1378)

72. L-leucine transport via ABC system
   ATP [cytosol] + H2O [cytosol] + L-leucine [extracellular space] -> ADP [cytosol] + H+ [cytosol] + L-leucine [cytosol] + phosphate [cytosol]
   Genes: ERR1022282.contigs.RAST.CDS.831 or ERR1022282.contigs.RAST.CDS.835 or ERR1022282.contigs.RAST.CDS.833 or ERR1022282.contigs.RAST.CDS.832 or ERR1022282.contigs.RAST.CDS.834

73. L-leucine reversible transport via proton symport
   H+ [extracellular space] + L-leucine [extracellular space] <-> H+ [cytosol] + L-leucine [cytosol]
   Genes: ERR1022282.contigs.RAST.CDS.1164

74. L-lysine reversible transport via proton symport
   H+ [extracellular space] + L-lysine [extracellular space] <-> H+ [cytosol] + L-lysine [cytosol]

75. L-Lactate Reversible Transport via Proton Symport
   H+ [extracellular space] + L-lactate [extracellular space] <-> H+ [cytosol] + L-lactate [cytosol]
   Genes: ERR1022282.contigs.RAST.CDS.1205

76. Maltotriose transport via ABC system, EC 3.6.3
   ATP [cytosol] + H2O [cytosol] + maltotriose [extracellular space] -> ADP [cytosol] + H+ [cytosol] + maltotriose [cytosol] + phosphate [cytosol]

77. maltose transport via ABC system, EC 3.6.3.19
   ATP [cytosol] + H2O [cytosol] + Maltose [extracellular space] -> ADP [cytosol] + H+ [cytosol] + Maltose [cytosol] + phosphate [cytosol]
   Genes: (ERR1022282.contigs.RAST.CDS.1267 and ERR1022282.contigs.RAST.CDS.1268 and ERR1022282.contigs.RAST.CDS.1269) or ERR1022282.contigs.RAST.CDS.1270

78. maltose transport via PEP:Pyr PTS
   Maltose [extracellular space] + Phosphoenolpyruvate [cytosol] -> Maltose 6-phosphate [cytosol] + Pyruvate [cytosol]
   Genes: ERR1022282.contigs.RAST.CDS.1020 and (ERR1022282.contigs.RAST.CDS.1264 or ERR1022282.contigs.RAST.CDS.1596) and (ERR1022282.contigs.RAST.CDS.1264 or ERR1022282.contigs.RAST.CDS.1596) and ERR1022282.contigs.RAST.CDS.1021

79. mannose transport via ABC transporter
   ATP [cytosol] + H2O [cytosol] + D-Mannose [extracellular space] -> ADP [cytosol] + H+ [cytosol] + D-Mannose [cytosol] + phosphate [cytosol]

80. D-mannose transport via PEP:Pyr PTS
   D-Mannose [extracellular space] + Phosphoenolpyruvate [cytosol] -> D-Mannose 6-phosphate [cytosol] + Pyruvate [cytosol]
   Genes: (ERR1022282.contigs.RAST.CDS.1875 or ERR1022282.contigs.RAST.CDS.1506 or ERR1022282.contigs.RAST.CDS.1452 or ERR1022282.contigs.RAST.CDS.382 or ERR1022282.contigs.RAST.CDS.227 or ERR1022282.contigs.RAST.CDS.1635) or ((ERR1022282.contigs.RAST.CDS.14 or ERR1022282.contigs.RAST.CDS.1508 or ERR1022282.contigs.RAST.CDS.1353) and (ERR1022282.contigs.RAST.CDS.1353 or ERR1022282.contigs.RAST.CDS.229 or ERR1022282.contigs.RAST.CDS.1508 or ERR1022282.contigs.RAST.CDS.380) and ERR1022282.contigs.RAST.CDS.1021 and (ERR1022282.contigs.RAST.CDS.228 or ERR1022282.contigs.RAST.CDS.1507 or ERR1022282.contigs.RAST.CDS.1453 or ERR1022282.contigs.RAST.CDS.1876 or ERR1022282.contigs.RAST.CDS.36) and ERR1022282.contigs.RAST.CDS.1020)

81. L-methionyl-L-alanine transport via ABC system
   ATP [cytosol] + H2O [cytosol] + L-methionyl-L-alanine [extracellular space] -> ADP [cytosol] + H+ [cytosol] + L-methionyl-L-alanine [cytosol] + phosphate [cytosol]
   Genes: (ERR1022282.contigs.RAST.CDS.1909 or ERR1022282.contigs.RAST.CDS.1892) or ERR1022282.contigs.RAST.CDS.1908 or (ERR1022282.contigs.RAST.CDS.1905 or ERR1022282.contigs.RAST.CDS.1889)

82. L-methionine reversible transport via proton symport
   H+ [extracellular space] + L-methionine [extracellular space] <-> H+ [cytosol] + L-methionine [cytosol]

83. magnesium transport via ABC system, EC 3.6.3.2
   ATP [cytosol] + H2O [cytosol] + magnesium [extracellular space] -> ADP [cytosol] + H+ [cytosol] + magnesium [cytosol] + phosphate [cytosol]

84. Menaquinone secretion (menaquinone 7)
   Menaquinone 7 [extracellular space] -> Menaquinone 7 [cytosol]

85. mannitol transport via PEP:Pyr PTS
   D-Mannitol [extracellular space] + Phosphoenolpyruvate [cytosol] -> D-Mannitol 1-phosphate [cytosol] + Pyruvate [cytosol]
   Genes: unknown gene and ERR1022282.contigs.RAST.CDS.1020 and unknown genes and ERR1022282.contigs.RAST.CDS.1021

86. manganese transport in via proton symport
   H+ [extracellular space] + Mn2+ [extracellular space] -> H+ [cytosol] + Mn2+ [cytosol]
   Genes: ERR1022282.contigs.RAST.CDS.559 or ERR1022282.contigs.RAST.CDS.1564

87. Nicotinic acid transport by proton symport reversible
   H+ [cytosol] + Nicotinate [cytosol] <-> H+ [extracellular space] + Nicotinate [extracellular space]

88. Sodium Proton Antiporter (H:Na Is 1:1)
   H+ [extracellular space] + Sodium [cytosol] <-> H+ [cytosol] + Sodium [extracellular space]
   Genes: ERR1022282.contigs.RAST.CDS.1328

89. Transport of Ammonium ion, EC 3.2.1.18
   Ammonium [extracellular space] <-> Ammonium [cytosol]

90. nitrate transport via ABC system
   ATP [cytosol] + H2O [cytosol] + Nitrate [extracellular space] -> ADP [cytosol] + H+ [cytosol] + Nitrate [cytosol] + phosphate [cytosol]
   Genes: ERR1022282.contigs.RAST.CDS.576

91. O2 transport in via diffusion
   O2 [extracellular space] -> O2 [cytosol]

92. Lead (Pb+2) ABC transporter
   ATP [cytosol] + H2O [cytosol] + Lead [cytosol] -> ADP [cytosol] + H+ [cytosol] + Lead [extracellular space] + phosphate [cytosol]
   Genes: ERR1022282.contigs.RAST.CDS.569 or ERR1022282.contigs.RAST.CDS.445 or ERR1022282.contigs.RAST.CDS.341

93. phosphate transport via ABC system, EC 3.6.3.27
   ATP [cytosol] + H2O [cytosol] + phosphate [extracellular space] -> ADP [cytosol] + H+ [cytosol] + 2 phosphate [cytosol]
   Genes: (ERR1022282.contigs.RAST.CDS.1111 or ERR1022282.contigs.RAST.CDS.438) and (ERR1022282.contigs.RAST.CDS.1823 or ERR1022282.contigs.RAST.CDS.1114 or ERR1022282.contigs.RAST.CDS.441) and (ERR1022282.contigs.RAST.CDS.440 or ERR1022282.contigs.RAST.CDS.1113) and (ERR1022282.contigs.RAST.CDS.1112 or ERR1022282.contigs.RAST.CDS.439)

94. Transport of Orthophosphate, EC 3.2.1.18
   H+ [extracellular space] + phosphate [extracellular space] <-> H+ [cytosol] + phosphate [cytosol]
   Genes: ERR1022282.contigs.RAST.CDS.1122

95. Pantothenate transport via ECF transporter
   ATP [cytosol] + H2O [cytosol] + (R)-Pantothenate [extracellular space] -> ADP [cytosol] + H+ [cytosol] + phosphate [cytosol] + (R)-Pantothenate [cytosol]

96. Diphosphate export via proton symport
   H+ [cytosol] + Diphosphate [cytosol] -> H+ [extracellular space] + Diphosphate [extracellular space]
   Genes: ERR1022282.contigs.RAST.CDS.1122

97. L-Proline Reversible Transport via Proton Symport
   H+ [extracellular space] + L-proline [extracellular space] <-> H+ [cytosol] + L-proline [cytosol]

98. Pyridoxamine transport via ECF transporter
   ATP [cytosol] + H2O [cytosol] + Pyridoxamine [extracellular space] -> ADP [cytosol] + H+ [cytosol] + phosphate [cytosol] + Pyridoxamine [cytosol]

99. Pyridoxine transport via ECF transporter
   ATP [cytosol] + H2O [cytosol] + Pyridoxine [extracellular space] -> ADP [cytosol] + H+ [cytosol] + phosphate [cytosol] + Pyridoxine [cytosol]

100. riboflavin transport in via proton symport reversible
   H+ [extracellular space] + Riboflavin [extracellular space] <-> H+ [cytosol] + Riboflavin [cytosol]
   Genes: ERR1022282.contigs.RAST.CDS.489

101. salicin transport via PEP:Pyr PTS
   Phosphoenolpyruvate [cytosol] + Salicin [extracellular space] -> Pyruvate [cytosol] + Salicin 6-phosphate [cytosol]
   Genes: (ERR1022282.contigs.RAST.CDS.689 or ERR1022282.contigs.RAST.CDS.349) and ERR1022282.contigs.RAST.CDS.1021 and (ERR1022282.contigs.RAST.CDS.689 or ERR1022282.contigs.RAST.CDS.349) and (ERR1022282.contigs.RAST.CDS.349 or ERR1022282.contigs.RAST.CDS.689) and ERR1022282.contigs.RAST.CDS.1020

102. D sorbitol transport via PEPPyr PTS
   Phosphoenolpyruvate [cytosol] + D-glucitol [extracellular space] -> Pyruvate [cytosol] + D-Sorbitol 6-phosphate [cytosol]
   Genes: ERR1022282.contigs.RAST.CDS.1020 and unknown genes and ERR1022282.contigs.RAST.CDS.1021

103. L-serine reversible transport via proton symport
   H+ [extracellular space] + L-serine [extracellular space] <-> H+ [cytosol] + L-serine [cytosol]

104. sulfate transport in via proton symport
   H+ [extracellular space] + sulfate [extracellular space] <-> H+ [cytosol] + sulfate [cytosol]

105. spermidine transport via ABC system, EC 3.6.3.31
   ATP [cytosol] + H2O [cytosol] + Spermidine [extracellular space] -> ADP [cytosol] + H+ [cytosol] + phosphate [cytosol] + Spermidine [cytosol]

106. succinate transport via proton symport
   H+ [extracellular space] + Succinate [extracellular space] <-> H+ [cytosol] + Succinate [cytosol]

107. sucrose transport via PEP:Pyr PTS, EC 2.7.1.69
   Phosphoenolpyruvate [cytosol] + Sucrose [extracellular space] -> Pyruvate [cytosol] + Sucrose 6-phosphate [cytosol]
   Genes: (ERR1022282.contigs.RAST.CDS.1416 or ERR1022282.contigs.RAST.CDS.952) and ERR1022282.contigs.RAST.CDS.1021 and (ERR1022282.contigs.RAST.CDS.1416 or ERR1022282.contigs.RAST.CDS.952) and ERR1022282.contigs.RAST.CDS.1020

108. taurine transport via ABC system, EC 3.6.3.36
   ATP [cytosol] + H2O [cytosol] + Taurine [extracellular space] -> ADP [cytosol] + H+ [cytosol] + phosphate [cytosol] + Taurine [cytosol]
   Genes: ERR1022282.contigs.RAST.CDS.576

109. Thiamine Transport in via Proton Antiport
   H+ [cytosol] + Thiamin [extracellular space] <-> H+ [extracellular space] + Thiamin [cytosol]

110. L-threonine reversible transport via proton symport
   H+ [extracellular space] + L-threonine [extracellular space] <-> H+ [cytosol] + L-threonine [cytosol]

111. trehalose transport via PEP:Pyr PTS, EC 2.7.1.69
   Phosphoenolpyruvate [cytosol] + Trehalose [extracellular space] -> Pyruvate [cytosol] + alpha,alpha-Trehalose 6-phosphate [cytosol]
   Genes: ERR1022282.contigs.RAST.CDS.1021 and unknown genes and ERR1022282.contigs.RAST.CDS.1020

112. L-tryptophan reversible transport via proton symport
   H+ [extracellular space] + L-tryptophan [extracellular space] <-> H+ [cytosol] + L-tryptophan [cytosol]
   Genes: ERR1022282.contigs.RAST.CDS.277

113. uracil transport in via proton symport
   H+ [extracellular space] + uracil [extracellular space] -> H+ [cytosol] + uracil [cytosol]

114. L-valine transport via ABC system
   ATP [cytosol] + H2O [cytosol] + L-valine [extracellular space] -> ADP [cytosol] + H+ [cytosol] + phosphate [cytosol] + L-valine [cytosol]
   Genes: ERR1022282.contigs.RAST.CDS.831 or ERR1022282.contigs.RAST.CDS.835 or ERR1022282.contigs.RAST.CDS.833 or ERR1022282.contigs.RAST.CDS.832 or ERR1022282.contigs.RAST.CDS.834

115. L-valine reversible transport via proton symport
   H+ [extracellular space] + L-valine [extracellular space] <-> H+ [cytosol] + L-valine [cytosol]
   Genes: ERR1022282.contigs.RAST.CDS.1164

116. xanthine transport in via proton symport
   H+ [extracellular space] + Xanthine [extracellular space] -> H+ [cytosol] + Xanthine [cytosol]
   Genes: ERR1022282.contigs.RAST.CDS.620

117. Y+Lat2 Utilized Transport
   L-arginine [extracellular space] + Ornithine [cytosol] <-> L-arginine [cytosol] + Ornithine [extracellular space]
   Genes: ERR1022282.contigs.RAST.CDS.1448 or ERR1022282.contigs.RAST.CDS.421 or ERR1022282.contigs.RAST.CDS.1092

118. Major Facilitator(MFS) TCDB:2.A.1.14.6
   Chloride [extracellular space] <-> Chloride [cytosol]
   Genes: ERR1022282.contigs.RAST.CDS.1149 or ERR1022282.contigs.RAST.CDS.1433 or ERR1022282.contigs.RAST.CDS.927

119. Copper transport via ABC system, EC 3.6.3.4
   ATP [cytosol] + Cu2+ [extracellular space] + H2O [cytosol] -> ADP [cytosol] + Cu2+ [cytosol] + H+ [cytosol] + phosphate [cytosol]
   Genes: ERR1022282.contigs.RAST.CDS.569 or ERR1022282.contigs.RAST.CDS.445 or ERR1022282.contigs.RAST.CDS.341

120. Copper export via ATPase, EC 3.6.3, 3.6.3.4
   ATP [cytosol] + Cu2+ [cytosol] + H2O [cytosol] -> ADP [cytosol] + Cu2+ [extracellular space] + H+ [cytosol] + phosphate [cytosol]
   Genes: ERR1022282.contigs.RAST.CDS.445 or ERR1022282.contigs.RAST.CDS.341 or ERR1022282.contigs.RAST.CDS.569

Subsystem: Transport, extracellular